Organism: Chenopodium quinoa
Source: MapMan bin assignment (PLAZA 5.0)

Reverse transcriptase protein component TERT (2):
AUR62014136, AUR62041247

Associated component POT (3):
AUR62013945, AUR62019586, AUR62037555

Associated TERT:POT-interacting component ARM (2):
- LOC110698575 (armadillo repeat-containing protein 6-like)
- LOC110704976 (armadillo repeat-containing protein 6-like)

MapMan bin: Cell cycle organisation > DNA replication > telomere replication > telomerase ribonucleoprotein complex
Identifier: 13.2.5.1
Parent bin: Cell cycle organisation > DNA replication > telomere replication
Child terms with annotated genes: Cell cycle organisation > DNA replication > telomere replication > telomerase ribonucleoprotein complex > reverse transcriptase protein component TERT (2); Cell cycle organisation > DNA replication > telomere replication > telomerase ribonucleoprotein complex > associated component POT (3); Cell cycle organisation > DNA replication > telomere replication > telomerase ribonucleoprotein complex > associated TERT:POT-interacting component ARM (2)
